MapMan bin: Secondary metabolism > terpenoids > terpene biosynthesis > triterpenoid synthase
Species: Chenopodium quinoa
Database: MapMan bin assignment (PLAZA 5.0)
Identifier: 9.1.4.3
Parent bin: Secondary metabolism > terpenoids > terpene biosynthesis

Genes assigned to this bin (21):
AUR62027975 AUR62027976 LOC110710188 AUR62025698 LOC110692780 LOC110726783 LOC110731879 LOC110710417 LOC110687697 LOC110712443 LOC110710420 LOC110726782 LOC110726784 AUR62025697 LOC110696535 LOC110726758 LOC110687933 LOC110687932 AUR62001315 AUR62027980 LOC110683761
